One subsystem of EMBL GEMs Legionella drancourtii LLAP12, a genome-scale metabolic model of Legionella drancourtii LLAP12: 3 reactions.
The model file names no subsystems; reactions are grouped by the subsystem or pathway that their identifiers have in BiGG, VMH, KEGG or MetaCyc, so a group may be only a fragment of its pathway.

reaction | equation | compartment | EC | gene rule | PMID
Galactose 1 phosphate uridylyltransferase | Alpha-D-Galactose 1-phosphate + H+ + UTP <=> Diphosphate + UDPgalactose | cytosol | 2.7.7.64 | - | -
Beta-glucuronidase (tryptophanyl) | H2O + Tryptophanyl-beta-D-glucuronide => D-Glucuronate + H+ + L-Tryptophan | cytosol | - | - | -
Glucuronosyltransferase (tryptophanyl) | L-Tryptophan + UDP-D-glucuronate <=> UDP + Tryptophanyl-beta-D-glucuronide | cytosol | - | - | -

Subsystem: Galactose metabolism